# Kcnk9
Organism: Mus musculus (translated from human by orthology)
Evidence: text mining, prediction, high-throughput screens or automatic expansion of pathway diagrams; not curated as such by hand
Identifier: Q3LS21
Protein name: Potassium channel subfamily K member 9

Text-mined or predicted regulation:
1. Transcription factors without a cited paper, each regulates transcription of Kcnk9: Arnt, Ascl1, Hsf1, Mbd2, Nfyb, Nr2f1, Usf1, Znf143 [ReMap, DoRothEA confidence D]; Cebpa, Ctcf, Egr1, Esr1, Fos, Foxa1, Foxp1, Gata3, Hnf4a, Sox2, Stat1, Tfap2c [PAZAR, DoRothEA confidence D]